MapMan bin: Chromatin organisation > post-translational histone modification > histone deacetylation > HD2 histone deacetylase
Species: Coffea canephora
Database: MapMan bin assignment (PLAZA 5.0)
Identifier: 12.3.2.2
Parent bin: Chromatin organisation > post-translational histone modification > histone deacetylation

Genes assigned to this bin (2):
- Cc01_g09850
- Cc06_g05200
